Methionine and cysteine metabolism in Streptococcus lutetiensis ERR2230054
Subsystem of AGORA2 Streptococcus lutetiensis ERR2230054, a genome-scale metabolic model of Streptococcus lutetiensis ERR2230054, version 2.01. It holds 19 reactions and 17 genes.

reaction | equation | compartment | EC | gene rule | PMID
HSST: homoserine O-succinyltransferase | L-homoserine + Succinyl-CoA => CoA + O-Succinyl-L-homoserine | cytosol | 2.3.1.46 | ERR2230054.contigs.RAST.CDS.609 | -
SHSL1r: O-succinylhomoserine lyase reversible | L-cysteine + O-Succinyl-L-homoserine <=> L-cystathionine + H+ + Succinate | cytosol | 4.2.99.9 | ERR2230054.contigs.RAST.CDS.1839 | -
CYSTL: cystathionine b-lyase | L-cystathionine + H2O => L-homocysteine + Ammonium + Pyruvate | cytosol | 4.4.1.8 | ERR2230054.contigs.RAST.CDS.603 or ERR2230054.contigs.RAST.CDS.479 | -
HCYSMT: homocysteine S-methyltransferase | S-Adenosyl-L-methionine + L-homocysteine => S-Adenosyl-L-homocysteine + H+ + L-methionine | cytosol | 2.1.1.10 | ERR2230054.contigs.RAST.CDS.2416 or ERR2230054.contigs.RAST.CDS.2417 | -
5MTHCYST: Methyltransferase | 5 Methyltetrahydropteroyltri L glutamate + S-Adenosyl-L-homocysteine + H+ <=> S-Adenosyl-L-methionine + Tetrahydropteroyltri L glutamate | cytosol | 2.1.1.- | ERR2230054.contigs.RAST.CDS.685 or ERR2230054.contigs.RAST.CDS.2364 | -
AHCYSNS_r: S-adenosylhomocysteine nucleosidase reversible | S-Adenosyl-L-homocysteine + H2O <=> Adenine + S-Ribosyl-L-homocysteine | cytosol | 3.2.2.9 | ERR2230054.contigs.RAST.CDS.1901 and ERR2230054.contigs.RAST.CDS.1901 | -
RHCCE: S-ribosylhomocysteine cleavage enzyme | S-Ribosyl-L-homocysteine => 4,5-dihydroxy-2,3-pentanedione + L-homocysteine | cytosol | 4.4.1.21 | ERR2230054.contigs.RAST.CDS.1408 | -
HCYSMT2: Homocysteine Methyltransferase | L-homocysteine + S-Methyl-L-methionine => H+ + 2 L-methionine | cytosol | 2.1.1.10 | ERR2230054.contigs.RAST.CDS.2416 or ERR2230054.contigs.RAST.CDS.2417 | -
METAT: Methionine Adenosyltransferase | ATP + H2O + L-methionine => S-Adenosyl-L-methionine + phosphate + Diphosphate | cytosol | 2.5.1.6 | ERR2230054.contigs.RAST.CDS.930 | -
METSOXR1r: L-methionine-S-oxide reductase, reversible | L-Methionine Sulfoxide + Reduced thioredoxin <=> H2O + L-methionine + Oxidized thioredoxin | cytosol | 1.8.4.13, 1.8.4.14 | ERR2230054.contigs.RAST.CDS.1912 | -
CYSS3r: cysteine synthase (Thiosulfate) | O-Acetyl-L-serine + Reduced thioredoxin + thiosulfate(2-) <=> Acetate + L-cysteine + H+ + Sulfite + Oxidized thioredoxin | cytosol | 2.5.1.47 | ERR2230054.contigs.RAST.CDS.1422 | -
CYSDS: Cysteine Desulfhydrase | L-cysteine + H2O => Hydrogen sulfide + Ammonium + Pyruvate | cytosol | 4.4.1.1 | ERR2230054.contigs.RAST.CDS.603 | -
CYSS: cysteine synthase | O-Acetyl-L-serine + Hydrogen sulfide => Acetate + L-cysteine + H+ | cytosol | 2.5.1.47 | ERR2230054.contigs.RAST.CDS.1422 | -
METB1: O-Acetyl-L-homoserine succinate-lyase (adding cysteine) | O-Acetyl-L-homoserine + L-cysteine => Acetate + L-cystathionine + H+ | cytosol | 2.5.1.48 | ERR2230054.contigs.RAST.CDS.1839 | -
MTHPTGHM: 5 methyltetrahydropteroyltriglutamate homocysteine S methyltransferase | 5 Methyltetrahydropteroyltri L glutamate + L-homocysteine => L-methionine + Tetrahydropteroyltri L glutamate | cytosol | 2.1.1.14 | ERR2230054.contigs.RAST.CDS.2364 or ERR2230054.contigs.RAST.CDS.685 | -
SHSL4r: O-succinylhomoserine lyase (elimination), reversible | H2O + O-Succinyl-L-homoserine <=> 2-Oxobutanoate + H+ + Ammonium + Succinate | cytosol | 4.2.99.9 | ERR2230054.contigs.RAST.CDS.1839 | -
SERATi: Serine acetyltransferase (EC 2.3.1.30) | Acetyl-CoA + L-serine => O-Acetyl-L-serine + CoA | cytosol | 2.3.1.30 | ERR2230054.contigs.RAST.CDS.369 | -
UNK3: 2-keto-4-methylthiobutyrate transamination | 2-keto-4-methylthiobutyrate + L-glutamate => 2-Oxoglutarate + L-methionine | cytosol | 2.6.1.5, 2.6.1.57 | ERR2230054.contigs.RAST.CDS.966 | -
r0060: L-Serine Ammonia-Lyase Ec:4.3.1.17 | L-serine => Ammonium + Pyruvate | cytosol | 4.3.1.17 | ERR2230054.contigs.RAST.CDS.1705 and ERR2230054.contigs.RAST.CDS.1704 | -

Genes: ERR2230054.contigs.RAST.CDS.685, ERR2230054.contigs.RAST.CDS.2364, ERR2230054.contigs.RAST.CDS.1901, ERR2230054.contigs.RAST.CDS.603, ERR2230054.contigs.RAST.CDS.1422, ERR2230054.contigs.RAST.CDS.479, ERR2230054.contigs.RAST.CDS.2416, ERR2230054.contigs.RAST.CDS.2417, ERR2230054.contigs.RAST.CDS.609, ERR2230054.contigs.RAST.CDS.930, ERR2230054.contigs.RAST.CDS.1839, ERR2230054.contigs.RAST.CDS.1912, ERR2230054.contigs.RAST.CDS.1408, ERR2230054.contigs.RAST.CDS.369, ERR2230054.contigs.RAST.CDS.966, ERR2230054.contigs.RAST.CDS.1705, ERR2230054.contigs.RAST.CDS.1704